Integrated stress response (ISR) signaling pathway - Cylindrospermum stagnale
KEGG pathway csg04156
Organism: Cylindrospermum stagnale (Prokaryotes > Bacteria > Cyanobacteriota > Cylindrospermum)
Derived from the reference map by orthology, which does not show that the pathway is active here.
Class: Cellular Processes > Cell growth and death

## Genes
- Cylst_5656: molecular chaperone of HSP90 family [K04079]
- Cylst_1566: tRNA-OTHER [K14230]
- Cylst_2794: tRNA-Met [K14230]
- Cylst_2916: tRNA-Met [K14230]
- Cylst_3517: tRNA-Met [K14230]
- Cylst_0900: chaperone protein DnaK [K04043]
- Cylst_1001: chaperone protein DnaK [K04043]
- Cylst_1114: chaperone protein DnaK [K04043]
- Cylst_1141: molecular chaperone [K04043]
- Cylst_5863: chaperone protein DnaK [K04043]
- Cylst_6737: molecular chaperone [K04043]
- Cylst_0233: chaperonin GroL [K04077; EC 5.6.1.7]
- Cylst_0903: thermosome subunit [K04077; EC 5.6.1.7]
- Cylst_2056: chaperonin GroL [K04077; EC 5.6.1.7]
